Pathway: Valine, leucine and isoleucine biosynthesis - Arthrobacter jiangjiafuii
KEGG pathway ajg00290
Organism: Arthrobacter jiangjiafuii (Prokaryotes > Bacteria > Actinomycetota > Arthrobacter)
Genes are placed on KEGG's reference pathway by orthology. The organism may not use every step.
Class: Metabolism > Amino acid metabolism

Valine/isoleucine biosynthesis, pyruvate => valine / 2-oxobutanoate => isoleucine (module M00019, complete in this genome)
(1) Pyruvate => (S)-2-Acetolactate. (S)-2-Acetolactate + CO2 <=> 2 Pyruvate (R00226, EC 2.2.1.6). Catalysed by acetolactate synthase I/II/III large subunit: KKR91_03030, KKR91_11600, KKR91_14270; acetolactate synthase I/III small subunit: ilvN (KKR91_11595).
(2) (S)-2-Acetolactate <=> 3-Hydroxy-3-methyl-2-oxobutanoic acid (R05071, EC 1.1.1.86). Catalysed by ketol-acid reductoisomerase: ilvC (KKR91_11590).
(3) 3-Hydroxy-3-methyl-2-oxobutanoic acid <=> (R)-2,3-Dihydroxy-3-methylbutanoate. (R)-2,3-Dihydroxy-3-methylbutanoate + NADP+ <=> 3-Hydroxy-3-methyl-2-oxobutanoic acid + NADPH + H+ (R04440, EC 1.1.1.86). Catalysed by ketol-acid reductoisomerase: ilvC.
Alternative to steps 2-3: (S)-2-Acetolactate => (R)-2,3-Dihydroxy-3-methylbutanoate. (R)-2,3-Dihydroxy-3-methylbutanoate + NADP+ <=> (S)-2-Acetolactate + NADPH + H+ (R04439, EC 1.1.1.86). Catalysed by ketol-acid reductoisomerase: ilvC.
(4) (R)-2,3-Dihydroxy-3-methylbutanoate => 3-Methyl-2-oxobutanoic acid. (R)-2,3-Dihydroxy-3-methylbutanoate <=> 3-Methyl-2-oxobutanoic acid + H2O (R04441, EC 4.2.1.9). Catalysed by dihydroxy-acid dehydratase: ilvD (KKR91_11605).
(5) 3-Methyl-2-oxobutanoic acid => L-Valine. L-Valine + 2-Oxoglutarate <=> 3-Methyl-2-oxobutanoic acid + L-Glutamate (R01214, EC 2.6.1.42). Catalysed by branched-chain amino acid aminotransferase: KKR91_11540.
(6) New starting compound: 2-Oxobutanoate => (S)-2-Aceto-2-hydroxybutanoate. Pyruvate + 2-Oxobutanoate <=> (S)-2-Aceto-2-hydroxybutanoate + CO2 (R08648, EC 2.2.1.6). Catalysed by acetolactate synthase I/II/III large subunit: KKR91_03030, KKR91_11600, KKR91_14270; acetolactate synthase I/III small subunit: ilvN.
(7) (S)-2-Aceto-2-hydroxybutanoate <=> (R)-3-Hydroxy-3-methyl-2-oxopentanoate (R05069, EC 1.1.1.86). Catalysed by ketol-acid reductoisomerase: ilvC.
(8) (R)-3-Hydroxy-3-methyl-2-oxopentanoate <=> (R)-2,3-Dihydroxy-3-methylpentanoate. (R)-2,3-Dihydroxy-3-methylpentanoate + NADP+ <=> (R)-3-Hydroxy-3-methyl-2-oxopentanoate + NADPH + H+ (R05068, EC 1.1.1.86). Catalysed by ketol-acid reductoisomerase: ilvC.
(9) (R)-2,3-Dihydroxy-3-methylpentanoate => (S)-3-Methyl-2-oxopentanoic acid. (R)-2,3-Dihydroxy-3-methylpentanoate <=> (S)-3-Methyl-2-oxopentanoic acid + H2O (R05070, EC 4.2.1.9). Catalysed by dihydroxy-acid dehydratase: ilvD.
(10) (S)-3-Methyl-2-oxopentanoic acid => L-Isoleucine. L-Isoleucine + 2-Oxoglutarate <=> (S)-3-Methyl-2-oxopentanoic acid + L-Glutamate (R02199, EC 2.6.1.42). Catalysed by branched-chain amino acid aminotransferase: KKR91_11540.

Leucine biosynthesis, 2-oxoisovalerate => 2-oxoisocaproate (module M00432, complete in this genome)
(1) 3-Methyl-2-oxobutanoic acid + Acetyl-CoA => alpha-Isopropylmalate. alpha-Isopropylmalate + CoA <=> Acetyl-CoA + 3-Methyl-2-oxobutanoic acid + H2O (R01213, EC 2.3.3.13). Catalysed by 2-isopropylmalate synthase: leuA (KKR91_09905).
(2) alpha-Isopropylmalate <=> (2R,3S)-3-Isopropylmalate. alpha-Isopropylmalate <=> 2-Isopropylmaleate + H2O (R03968, EC 4.2.1.33). Catalysed by 3-isopropylmalate/(R)-2-methylmalate dehydratase large subunit: leuC (KKR91_11465); 3-isopropylmalate/(R)-2-methylmalate dehydratase small subunit: leuD (KKR91_11460). Then: (2R,3S)-3-Isopropylmalate <=> 2-Isopropylmaleate + H2O (R04001, EC 4.2.1.33). Catalysed by 3-isopropylmalate/(R)-2-methylmalate dehydratase large subunit: leuC; 3-isopropylmalate/(R)-2-methylmalate dehydratase small subunit: leuD.
(3) (2R,3S)-3-Isopropylmalate => 4-Methyl-2-oxopentanoate. (2R,3S)-3-Isopropylmalate + NAD+ <=> (2S)-2-Isopropyl-3-oxosuccinate + NADH + H+ (R04426, EC 1.1.1.85). Catalysed by 3-isopropylmalate dehydrogenase: KKR91_11545. Then: 4-Methyl-2-oxopentanoate + CO2 <=> (2S)-2-Isopropyl-3-oxosuccinate (R01652). Non-enzymatic.

Isoleucine biosynthesis, pyruvate => 2-oxobutanoate (module M00535, partly present)
(1) Pyruvate => (R)-2-Methylmalate. Reaction R07399. No gene is listed for this step.
(2) (R)-2-Methylmalate => 2-Methylmaleate. (R)-2-Methylmalate <=> 2-Methylmaleate + H2O (R03896, EC 4.2.1.35). Catalysed by 3-isopropylmalate/(R)-2-methylmalate dehydratase large subunit: leuC; 3-isopropylmalate/(R)-2-methylmalate dehydratase small subunit: leuD.
(3) 2-Methylmaleate => D-erythro-3-Methylmalate. 2-Methylmaleate + H2O <=> D-erythro-3-Methylmalate (R03898, EC 4.2.1.35). Catalysed by 3-isopropylmalate/(R)-2-methylmalate dehydratase large subunit: leuC; 3-isopropylmalate/(R)-2-methylmalate dehydratase small subunit: leuD.
(4) D-erythro-3-Methylmalate => 2-Oxobutanoate. 2-Oxobutanoate + CO2 + NADH + H+ <=> D-erythro-3-Methylmalate + NAD+ (R00994, EC 1.1.1.85). Catalysed by 3-isopropylmalate dehydrogenase: KKR91_11545.

Further reactions
L-Threonine => 2-Oxobutanoate. L-Threonine <=> 2-Oxobutanoate + Ammonia (R00996, EC 4.3.1.19). Catalysed by threonine dehydratase: KKR91_04680.
3-Methyl-2-oxobutanoic acid <=> L-Valine. L-Valine + Pyruvate <=> 3-Methyl-2-oxobutanoic acid + L-Alanine (R01215, EC 2.6.1.66). Catalysed by alanine-synthesizing transaminase: KKR91_13060.
L-Leucine <=> 4-Methyl-2-oxopentanoate. L-Leucine + 2-Oxoglutarate <=> 4-Methyl-2-oxopentanoate + L-Glutamate (R01090, EC 2.6.1.42). Catalysed by branched-chain amino acid aminotransferase: KKR91_11540.

Modules complete in this genome
Valine/isoleucine biosynthesis, pyruvate => valine / 2-oxobutanoate => isoleucine (M00019)
Isoleucine biosynthesis, threonine => 2-oxobutanoate => isoleucine (M00570)
Leucine biosynthesis, 2-oxoisovalerate => 2-oxoisocaproate (M00432)
